Isoprenoid biosynthesis in Piscirickettsia salmonis LF-89 ATCC VR-1361

Genome GCF_000300295.4 (Gammaproteobacteria); 8 of 18 orthologous groups present.

- GlpA, Glycerol-3-phosphate dehydrogenase (COG0578; EC 1.1.5.3): PSLF89_RS37940 (WP_237143900.1, 322 aa), PSLF89_RS37945 (WP_237143901.1, 201 aa)
  a quinone + sn-glycerol 3-phosphate = dihydroxyacetone phosphate + a quinol
- GpsA, Glycerol-3-phosphate dehydrogenase (COG0240; EC 1.1.1.94): PSLF89_RS10115 (WP_017376131.1, 331 aa)
  (1) sn-glycerol 3-phosphate + NAD(+) = dihydroxyacetone phosphate + NADH + H(+). (2) sn-glycerol 3-phosphate + NADP(+) = dihydroxyacetone phosphate + NADPH + H(+)
- PksG, 3-hydroxy-3-methylglutaryl CoA synthase (COG3425; EC 2.3.3.10): PSLF89_RS21470 (WP_155764796.1, 749 aa)
  acetoacetyl-CoA + acetyl-CoA + H2O = (3S)-3-hydroxy-3-methylglutaryl-CoA + CoA + H(+)
- HMG1, Hydroxymethylglutaryl-CoA reductase (COG1257; EC 1.1.1.34): PSLF89_RS21475 (WP_047927671.1, 346 aa)
  (R)-mevalonate + 2 NADP(+) + CoA = (3S)-3-hydroxy-3-methylglutaryl-CoA + 2 NADPH + 2 H(+)
- ERG12, Mevalonate kinase (COG1577; EC 2.7.1.36): PSLF89_RS21465 (WP_017376209.1, 354 aa), PSLF89_RS21470 (WP_155764796.1, 749 aa)
  (R)-mevalonate + ATP = (R)-5-phosphomevalonate + ADP + H(+)
- MVD1, Mevalonate pyrophosphate decarboxylase (COG3407; EC 4.1.1.33): PSLF89_RS21460 (WP_017376210.1, 342 aa)
  (R)-5-diphosphomevalonate + ATP = isopentenyl diphosphate + ADP + CO2 + phosphate
- Idi, Isopentenyldiphosphate isomerase (COG1443; EC 5.3.3.2): PSLF89_RS21455 (WP_017376211.1, 179 aa)
  isopentenyl diphosphate = dimethylallyl diphosphate
- IspA, Geranylgeranyl pyrophosphate synthase (COG0142; EC 2.5.1.10): PSLF89_RS19885 (WP_017378356.1, 324 aa), PSLF89_RS28035 (WP_017375727.1, 301 aa)
  isopentenyl diphosphate + (2E)-geranyl diphosphate = (2E,6E)-farnesyl diphosphate + diphosphate
Not found in this genome: DAK1 (COG2376), GldA (COG0371), ERG8 (COG3890), LldD (COG1304), Dxr (COG0743), IspD (COG1211), IspE (COG1947), IspF (COG0245), IspG (COG0821), IspH (COG0761)
